Triacylglycerol biosynthesis in Nyssa sinensis

Class: Glycerolipid metabolism. Proteins placed by automatic annotation (unreviewed entries).

Member: diacylglycerol O-acyltransferase (EC 2.3.1.20). Genes: F0562_010786 (A0A5J5A026), F0562_010801 (A0A5J5A2Z8)
  an acyl-CoA + a 1,2-diacyl-sn-glycerol = a triacyl-sn-glycerol + CoA [RHEA:10868]
Member: diacylglycerol O-acyltransferase (EC 2.3.1.20); long-chain-alcohol O-fatty-acyltransferase (EC 2.3.1.75). Genes: F0562_010783 (A0A5J5A1N1), F0562_010799 (A0A5J5A2S7), F0562_010791 (A0A5J5A2Y8), F0562_010784 (A0A5J5A4L9), F0562_008432 (A0A5J5A5I1), F0562_008435 (A0A5J5A8Y8), F0562_008431 (A0A5J5A980), F0562_030963 (A0A5J5ARH6), F0562_028690 (A0A5J5B2Z0)
  an acyl-CoA + a 1,2-diacyl-sn-glycerol = a triacyl-sn-glycerol + CoA [RHEA:10868]
  a long chain fatty alcohol + a fatty acyl-CoA = a long-chain alcohol wax ester + CoA [RHEA:38443]
Other members. Genes: F0562_009692 (A0A5J4ZYY1), F0562_029741 (A0A5J5AZ92)
